Organism: Janthinobacterium tructae. Proteins placed by automatic annotation (unreviewed entries).

Sub-pathway: 5-oxo-4,5-dihydro-2-furylacetate from catechol
Step 1 of 3: catechol 1,2-dioxygenase (EC 1.13.11.1). Genes: catA (FJQ89_23200, A0A4Y6RKM8)
  catechol + O2 = cis,cis-muconate + 2 H(+) [RHEA:23852]
Step 3 of 3: muconolactone Delta-isomerase (EC 5.3.3.4). Genes: catC (FJQ89_23205, A0A4Y6RL57)
  (S)-muconolactone = (4,5-dihydro-5-oxofuran-2-yl)-acetate [RHEA:12348]

Pathway: beta-ketoadipate pathway (aromatic compound metabolism) in Janthinobacterium tructae.
